UDP-N-acetyl-alpha-D-glucosamine biosynthesis in Levilactobacillus senmaizukei DSM 21775 = NBRC 103853

Class: Nucleotide-sugar biosynthesis. Proteins placed by automatic annotation (unreviewed entries).

Sub-pathway: UDP-N-acetyl-alpha-D-glucosamine from N-acetyl-alpha-D-glucosamine 1-phosphate
Step 1 of 1: UDP-N-acetylglucosamine diphosphorylase (EC 2.7.7.23); glucosamine-1-phosphate N-acetyltransferase (EC 2.3.1.157). Genes: glmU (FD13_GL001155, A0A0R2DNG6)
  N-acetyl-alpha-D-glucosamine 1-phosphate + UTP + H(+) = UDP-N-acetyl-alpha-D-glucosamine + diphosphate [RHEA:13509]
  alpha-D-glucosamine 1-phosphate + acetyl-CoA = N-acetyl-alpha-D-glucosamine 1-phosphate + CoA + H(+) [RHEA:13725]
